Biotin metabolism in Brachypodium distachyon
Subsystem of Path2Models BMID000000141856, a genome-scale metabolic model of Brachypodium distachyon. It holds 12 reactions and 17 genes.
The model assigns no subsystems; reactions are grouped by the KEGG pathway of their KEGG reaction, so a group may be only a fragment of its pathway. Arrows are two-way because the pipeline did not curate directions.

- 2 H(+) + dethiobiotin(1-) + 2 S-adenosyl-L-methionine + 2 e(-) + a sulfur acceptor <-> biotin + 2 5'-deoxyadenosine + 2 L-methionine zwitterion in the intracellular. dethiobiotin:sulfur sulfurtransferase (EC 2.8.1.6), encoded by LOC100827697.
- H(+) + NADPH + 3-Ketoglutaryl-[acp] methyl ester <-> NADP(+) + 3-Hydroxyglutaryl-[acp] methyl ester in the intracellular. 3-hydroxyglutaryl-[acp]-methyl-ester:NADP+ oxidoreductase (EC 1.1.1.100), encoded by LOC100822296 or LOC100822781 or LOC100825420 or LOC100826080 or LOC100826298 or LOC100832802 or LOC100843198.
- H2O + Enoylglutaryl-[acp] methyl ester <-> 3-Hydroxyglutaryl-[acp] methyl ester in the intracellular. 3-hydroxyglutaryl-[acp]-methyl-ester hydro-lyase (EC 4.2.1.59), encoded by LOC100835546.
- H(+) + NADPH + Enoylglutaryl-[acp] methyl ester <-> NADP(+) + Glutaryl-[acp] methyl ester in the intracellular. glutaryl-[acp]-methyl-ester:NADP+ oxidoreductase (EC 1.3.1.10), encoded by LOC100824053.
- CO(2) + holo-[acyl-carrier protein] + 3-Ketopimeloyl-[acp] methyl ester <-> carboxyacetyl-[acyl-carrier protein] + Glutaryl-[acp] methyl ester in the intracellular. glutaryl-[acp]-methyl-ester:malonyl-[acyl-carrier protein] C-acyltransferase (decarboxylating) (EC 2.3.1.179, 2.3.1.41), encoded by LOC100823940 or LOC100826976 or LOC100838454 or LOC100839330 or LOC100841004.
- CO(2) + holo-[acyl-carrier protein] + 3-Ketoglutaryl-[acp] methyl ester <-> carboxyacetyl-[acyl-carrier protein] + Malonyl-[acp] methyl ester in the intracellular. malonyl-[acyl-carrier protein]-methyl-ester:malonyl-[acyl-carrier protein] C-acyltransferase (EC 2.3.1.179, 2.3.1.41), encoded by LOC100823940 or LOC100826976 or LOC100838454 or LOC100839330 or LOC100841004.
- H(+) + NADPH + 3-Ketopimeloyl-[acp] methyl ester <-> NADP(+) + 3-Hydroxypimeloyl-[acp] methyl ester in the intracellular. 3-hydroxypimeloyl-[acp]-methyl-ester:NADP+ oxidoreductase (EC 1.1.1.100), encoded by LOC100822296 or LOC100822781 or LOC100825420 or LOC100826080 or LOC100826298 or LOC100832802 or LOC100843198.
- H2O + Enoylpimeloyl-[acp] methyl ester <-> 3-Hydroxypimeloyl-[acp] methyl ester in the intracellular. 3-hydroxypimeloyl-[acp]-methyl-ester hydro-lyase (EC 4.2.1.59), encoded by LOC100835546.
- H(+) + NADPH + Enoylpimeloyl-[acp] methyl ester <-> Pimelyl-[acyl-carrier protein] methyl ester + NADP(+) in the intracellular. pimelyl-[acyl-carrier protein]-methyl-ester:NADP+ oxidoreductase (EC 1.3.1.10), encoded by LOC100824053.
- 8-amino-7-oxononanoic acid zwitterion + S-adenosyl-L-methionine <-> 7,8-diaminononanoate cation + S-adenosyl-4-methylthio-2-oxobutanoate in the intracellular. S-Adenosyl-L-methionine:8-amino-7-oxononanoate aminotransferase (EC 2.6.1.62), encoded by LOC100827183.
- H(+) + L-alanine zwitterion + pimeloyl-CoA(5-) <-> 8-amino-7-oxononanoic acid zwitterion + CoA + CO(2) in the intracellular. 6-Carboxyhexanoyl-CoA:L-alanine C-carboxyhexanoyltransferase (decarboxylating) (EC 2.3.1.47), encoded by LOC100822141.
- 8-amino-7-oxononanoic acid zwitterion + CO(2) + holo-[acyl-carrier protein] <-> Pimelyl-[acyl-carrier protein] + L-alanine zwitterion in the intracellular. RXN-11484.c (EC 2.3.1.47), encoded by LOC100822141.